One subsystem of EMBL GEMs Helicobacter muridarum ST1, a genome-scale metabolic model of Helicobacter muridarum ST1: 99 reactions and 24 genes.
The model file names no subsystems; reactions are grouped by the subsystem or pathway that their identifiers have in BiGG, VMH, KEGG or MetaCyc, so a group may be only a fragment of its pathway.

reaction | equation | compartment | EC | gene rule | PMID
1,2 diacylglycerol transport via flipping (periplasm to cytoplasm, n-C14:0) | 1,2-Diacyl-sn-glycerol (ditetradecanoyl, n-C14:0) [periplasm] => 1,2-Diacyl-sn-glycerol (ditetradecanoyl, n-C14:0) [cytosol] | several | - | - | -
1,2 diacylglycerol transport via flipping (periplasm to cytoplasm, n-C16:1) | 1,2-Diacyl-sn-glycerol (dihexadec-9-enoyl, n-C16:1) [periplasm] => 1,2-Diacyl-sn-glycerol (dihexadec-9-enoyl, n-C16:1) [cytosol] | several | - | - | -
2-Acyl-sn-glycero-3-phosphoethanolamine (n-C12:0) transporter via facilitated diffusion (periplasm) | 2-Acyl-sn-glycero-3-phosphoethanolamine (n-C12:0) [periplasm] => 2-Acyl-sn-glycero-3-phosphoethanolamine (n-C12:0) [cytosol] | several | - | - | -
2-Acyl-sn-glycero-3-phosphoethanolamine (n-C14:0) transporter via facilitated diffusion (periplasm) | 2-Acyl-sn-glycero-3-phosphoethanolamine (n-C14:0) [periplasm] => 2-Acyl-sn-glycero-3-phosphoethanolamine (n-C14:0) [cytosol] | several | - | - | -
2-Acyl-sn-glycero-3-phosphoethanolamine (n-C14:1) transporter via facilitated diffusion (periplasm) | 2-Acyl-sn-glycero-3-phosphoethanolamine (n-C14:1) [periplasm] => 2-Acyl-sn-glycero-3-phosphoethanolamine (n-C14:1) [cytosol] | several | - | - | -
2-Acyl-sn-glycero-3-phosphoethanolamine (n-C16:0) transporter via facilitated diffusion (periplasm) | 2-Acyl-sn-glycero-3-phosphoethanolamine (n-C16:0) [periplasm] => 2-Acyl-sn-glycero-3-phosphoethanolamine (n-C16:0) [cytosol] | several | - | - | -
2-Acyl-sn-glycero-3-phosphoethanolamine (n-C16:1) transporter via facilitated diffusion (periplasm) | 2-Acyl-sn-glycero-3-phosphoethanolamine (n-C16:1) [periplasm] => 2-Acyl-sn-glycero-3-phosphoethanolamine (n-C16:1) [cytosol] | several | - | - | -
2-Acyl-sn-glycero-3-phosphoethanolamine (n-C18:0) transporter via facilitated diffusion (periplasm) | 2-Acyl-sn-glycero-3-phosphoethanolamine (n-C18:0) [periplasm] => 2-Acyl-sn-glycero-3-phosphoethanolamine (n-C18:0) [cytosol] | several | - | - | -
2-Acyl-sn-glycero-3-phosphoethanolamine (n-C18:1) transporter via facilitated diffusion (periplasm) | 2-Acyl-sn-glycero-3-phosphoethanolamine (n-C18:1) [periplasm] => 2-Acyl-sn-glycero-3-phosphoethanolamine (n-C18:1) [cytosol] | several | - | - | -
2-Acyl-sn-glycero-3-phosphoglycerol (n-C12:0) transporter via facilitated diffusion (periplasm) | 2-Acyl-sn-glycero-3-phosphoglycerol (n-C12:0) [periplasm] => 2-Acyl-sn-glycero-3-phosphoglycerol (n-C12:0) [cytosol] | several | - | - | -
2-Acyl-sn-glycero-3-phosphoglycerol (n-C14:0) transporter via facilitated diffusion (periplasm) | 2-Acyl-sn-glycero-3-phosphoglycerol (n-C14:0) [periplasm] => 2-Acyl-sn-glycero-3-phosphoglycerol (n-C14:0) [cytosol] | several | - | - | -
2-Acyl-sn-glycero-3-phosphoglycerol (n-C14:1) transporter via facilitated diffusion (periplasm) | 2-Acyl-sn-glycero-3-phosphoglycerol (n-C14:1) [periplasm] => 2-Acyl-sn-glycero-3-phosphoglycerol (n-C14:1) [cytosol] | several | - | - | -
2-Acyl-sn-glycero-3-phosphoglycerol (n-C16:0) transporter via facilitated diffusion (periplasm) | 2-Acyl-sn-glycero-3-phosphoglycerol (n-C16:0) [periplasm] => 2-Acyl-sn-glycero-3-phosphoglycerol (n-C16:0) [cytosol] | several | - | - | -
2-Acyl-sn-glycero-3-phosphoglycerol (n-C16:1) transporter via facilitated diffusion (periplasm) | 2-Acyl-sn-glycero-3-phosphoglycerol (n-C16:1) [periplasm] => 2-Acyl-sn-glycero-3-phosphoglycerol (n-C16:1) [cytosol] | several | - | - | -
2-Acyl-sn-glycero-3-phosphoglycerol (n-C18:0) transporter via facilitated diffusion (periplasm) | 2-Acyl-sn-glycero-3-phosphoglycerol (n-C18:0) [periplasm] => 2-Acyl-sn-glycero-3-phosphoglycerol (n-C18:0) [cytosol] | several | - | - | -
3OXOADPt LPAREN pp RPAREN | H+ [periplasm] + 3-Oxoadipate [periplasm] <=> H+ [cytosol] + 3-Oxoadipate [cytosol] | several | - | WP_081955564.1 | -
Acetoacetate transport via proton symport  (periplasm) | Acetoacetate [periplasm] + H+ [periplasm] <=> Acetoacetate [cytosol] + H+ [cytosol] | several | - | WP_034558703.1 | -
Na+/Acetate symport (periplasm) | Acetate [periplasm] + Sodium [periplasm] <=> Acetate [cytosol] + Sodium [cytosol] | several | - | WP_034558357.1 | -
L-arabinose transport via proton antiport (periplasm) | L-Arabinose [cytosol] + H+ [periplasm] => H+ [cytosol] + L-Arabinose [periplasm] | several | - | WP_034557420.1 | -
L-asparagine reversible transport via proton symport (periplasm) | L-Asparagine [periplasm] + H+ [periplasm] <=> L-Asparagine [cytosol] + H+ [cytosol] | several | - | - | -
L-asparate transport via proton symport (3 H) (periplasm) | L-Aspartate [periplasm] + 3 H+ [periplasm] => L-Aspartate [cytosol] + 3 H+ [cytosol] | several | - | WP_034558620.1 | -
Butanol transport via proton symport (periplasm) | H+ [periplasm] + Butanol [periplasm] <=> H+ [cytosol] + Butanol [cytosol] | several | - | - | -
Butyrate transport via proton symport, reversible (periplasm) | Butyrate (n-C4:0) [periplasm] + H+ [periplasm] <=> Butyrate (n-C4:0) [cytosol] + H+ [cytosol] | several | - | WP_034558703.1 | -
Choline transport via proton symport (periplasm) | Choline [periplasm] + H+ [periplasm] => Choline [cytosol] + H+ [cytosol] | several | - | WP_081955541.1 | -
CO2 transporter via diffusion (periplasm) | CO2 [periplasm] <=> CO2 [cytosol] | several | - | none (spontaneous) | -
L-cysteine export via facilitated transport | L-Cysteine [cytosol] => L-Cysteine [periplasm] | several | - | WP_034556837.1 or WP_034558045.1 | -
D-lactate transport via proton symport (periplasm) | H+ [periplasm] + D-Lactate [periplasm] <=> H+ [cytosol] + D-Lactate [cytosol] | several | - | WP_034557451.1 | -
Ethanol reversible transport via diffusion (periplasm) | Ethanol [periplasm] <=> Ethanol [cytosol] | several | - | none (spontaneous) | -
Fumarate transport via proton symport (3 H) (periplasm) | Fumarate [periplasm] + 3 H+ [periplasm] => Fumarate [cytosol] + 3 H+ [cytosol] | several | - | WP_034558620.1 | -
Succinate:fumarate antiporter (periplasm) | Succinate [cytosol] + Fumarate [periplasm] <=> Fumarate [cytosol] + Succinate [periplasm] | several | - | WP_034558620.1 | -
Succintate transport via proton symport (3 H) (periplasm) | 3 H+ [periplasm] + Succinate [periplasm] => 3 H+ [cytosol] + Succinate [cytosol] | several | - | WP_034558620.1 | -
Succinate transport out via proton antiport (periplasm) | Succinate [cytosol] + H+ [periplasm] => H+ [cytosol] + Succinate [periplasm] | several | - | - | -
D-glucuronate transport via proton symport, reversible (periplasm) | D-Glucuronate [periplasm] + H+ [periplasm] <=> D-Glucuronate [cytosol] + H+ [cytosol] | several | - | - | -
L-glutamate transport via proton symport, reversible (periplasm) | L-Glutamate [periplasm] + H+ [periplasm] <=> L-Glutamate [cytosol] + H+ [cytosol] | several | - | - | -
Glycine betaine transport via proton symport (periplasm) | Glycine betaine [periplasm] + H+ [periplasm] => Glycine betaine [cytosol] + H+ [cytosol] | several | - | WP_081955541.1 | -
Glycerol-3-phosphate : phosphate antiporter (periplasm) | Phosphate [cytosol] + Glycerol 3-phosphate [periplasm] => Glycerol 3-phosphate [cytosol] + Phosphate [periplasm] | several | - | - | -
Glycolate transport via proton symport, reversible (periplasm) | Glycolate [periplasm] + H+ [periplasm] <=> Glycolate [cytosol] + H+ [cytosol] | several | - | WP_034557451.1 | -
Glycolate transport via sodium symport (periplasm) | Glycolate [periplasm] + Sodium [periplasm] => Glycolate [cytosol] + Sodium [cytosol] | several | - | WP_034558357.1 | -
Glycerol transport via channel (periplasm) | Glycerol [cytosol] <=> Glycerol [periplasm] | several | - | none (spontaneous) | -
Glycine transport in via proton symport (periplasm) | Glycine [periplasm] + H+ [periplasm] => Glycine [cytosol] + H+ [cytosol] | several | - | WP_081955541.1 | -
Guanine transport via diffusion (periplasm) | Guanine [periplasm] <=> Guanine [cytosol] | several | - | - | -
H2O transport via diffusion (periplasm) | H2O [periplasm] <=> H2O [cytosol] | several | - | none (spontaneous) | -
H2s transport (periplasm) | Hydrogen sulfide [cytosol] => Hydrogen sulfide [periplasm] | several | - | none (spontaneous) | -
Hydrogen transport diffusion (periplasm) | H2 [periplasm] <=> H2 [cytosol] | several | - | none (spontaneous) | -
Hexanoate transport via proton symport, reversible (periplasm) | H+ [periplasm] + Hexanoate (n-C6:0) [periplasm] <=> H+ [cytosol] + Hexanoate (n-C6:0) [cytosol] | several | - | WP_034558703.1 | -
Hypoxanthine transport (periplasm) | Hypoxanthine [periplasm] <=> Hypoxanthine [cytosol] | several | - | - | -
L-isoleucine reversible transport via proton symport (periplasm) | H+ [periplasm] + L-Isoleucine [periplasm] <=> H+ [cytosol] + L-Isoleucine [cytosol] | several | - | - | -
KDO(2)-lipid IV A transport via ABC system (periplasm) | ATP [cytosol] + H2O [cytosol] + KDO(2)-lipid IV(A) [cytosol] => ADP [cytosol] + H+ [cytosol] + Phosphate [cytosol] + KDO(2)-lipid IV(A) [periplasm] | several | - | WP_034557061.1 | -
L-alanyl-L-glutamate transport in via proton symport (periplasm) | L-alanine-L-glutamate [periplasm] + H+ [periplasm] => L-alanine-L-glutamate [cytosol] + H+ [cytosol] | several | - | WP_052089941.1 | -
L-lactate reversible transport via proton symport (periplasm) | H+ [periplasm] + L-Lactate [periplasm] <=> H+ [cytosol] + L-Lactate [cytosol] | several | - | WP_034557451.1 | -
L-lysine transport out via proton antiport (cytoplasm to periplasm) | L-Lysine [cytosol] + H+ [periplasm] => H+ [cytosol] + L-Lysine [periplasm] | several | - | WP_034557594.1 | -
Methanol reversible transport via diffusion (periplasm) | Methanol [periplasm] <=> Methanol [cytosol] | several | - | none (spontaneous) | -
Manganese (Mn+2) transport in via proton symport (periplasm) | H+ [periplasm] + Mn2+ [periplasm] => H+ [cytosol] + Mn2+ [cytosol] | several | - | - | -
Oxalate:Formate antiporter (periplasm) | Formate [cytosol] + Oxalate [periplasm] <=> Oxalate [cytosol] + Formate [periplasm] | several | - | - | -
Phosphatidate transport via ABC system (n-C12:0, periplasm) | ATP [cytosol] + H2O [cytosol] + 1,2-didodecanoyl-sn-glycerol 3-phosphate [cytosol] => ADP [cytosol] + H+ [cytosol] + Phosphate [cytosol] + 1,2-didodecanoyl-sn-glycerol 3-phosphate [periplasm] | several | - | WP_034557061.1 | -
Phosphatidate transport via ABC system (n-C14:0, periplasm) | ATP [cytosol] + H2O [cytosol] + 1,2-ditetradecanoyl-sn-glycerol 3-phosphate [cytosol] => ADP [cytosol] + H+ [cytosol] + Phosphate [cytosol] + 1,2-ditetradecanoyl-sn-glycerol 3-phosphate [periplasm] | several | - | WP_034557061.1 | -
Phosphatidate transport via ABC system (n-C14:1, periplasm) | ATP [cytosol] + H2O [cytosol] + 1,2-ditetradec-7-enoyl-sn-glycerol 3-phosphate [cytosol] => ADP [cytosol] + H+ [cytosol] + Phosphate [cytosol] + 1,2-ditetradec-7-enoyl-sn-glycerol 3-phosphate [periplasm] | several | - | WP_034557061.1 | -
Phosphatidate transport via ABC system (n-C16:0, periplasm) | ATP [cytosol] + H2O [cytosol] + 1,2-dihexadecanoyl-sn-glycerol 3-phosphate [cytosol] => ADP [cytosol] + H+ [cytosol] + Phosphate [cytosol] + 1,2-dihexadecanoyl-sn-glycerol 3-phosphate [periplasm] | several | - | WP_034557061.1 | -
Phosphatidate transport via ABC system (n-C16:1, periplasm) | ATP [cytosol] + H2O [cytosol] + 1,2-dihexadec-9-enoyl-sn-glycerol 3-phosphate [cytosol] => ADP [cytosol] + H+ [cytosol] + Phosphate [cytosol] + 1,2-dihexadec-9-enoyl-sn-glycerol 3-phosphate [periplasm] | several | - | WP_034557061.1 | -
Phosphatidate transport via ABC system (n-C18:0, periplasm) | ATP [cytosol] + H2O [cytosol] + 1,2-dioctadecanoyl-sn-glycerol 3-phosphate [cytosol] => ADP [cytosol] + H+ [cytosol] + Phosphate [cytosol] + 1,2-dioctadecanoyl-sn-glycerol 3-phosphate [periplasm] | several | - | WP_034557061.1 | -
Phenylacetic acid transport via sodium symport MSF | Sodium [periplasm] + Phenylacetic acid [periplasm] <=> Sodium [cytosol] + Phenylacetic acid [cytosol] | several | - | WP_034558357.1 | -
Phosphatidylethanolamine transport via ABC system (n-C12:0, periplasm) | ATP [cytosol] + H2O [cytosol] + Phosphatidylethanolamine (didodecanoyl, n-C12:0) [cytosol] => ADP [cytosol] + H+ [cytosol] + Phosphate [cytosol] + Phosphatidylethanolamine (didodecanoyl, n-C12:0) [periplasm] | several | - | WP_034556737.1 or WP_034557061.1 | -
Phosphatidylethanolamine transport via ABC system (n-C14:0, periplasm) | ATP [cytosol] + H2O [cytosol] + Phosphatidylethanolamine (ditetradecanoyl, n-C14:0) [cytosol] => ADP [cytosol] + H+ [cytosol] + Phosphate [cytosol] + Phosphatidylethanolamine (ditetradecanoyl, n-C14:0) [periplasm] | several | - | WP_034557061.1 | -
Phosphatidylethanolamine transport via ABC system (n-C14:1, periplasm) | ATP [cytosol] + H2O [cytosol] + Phosphatidylethanolamine (ditetradec-7-enoyl, n-C14:1) [cytosol] => ADP [cytosol] + H+ [cytosol] + Phosphate [cytosol] + Phosphatidylethanolamine (ditetradec-7-enoyl, n-C14:1) [periplasm] | several | - | WP_034557061.1 | -
Phosphatidylethanolamine transport via ABC system (n-C16:0, periplasm) | ATP [cytosol] + H2O [cytosol] + Phosphatidylethanolamine (dihexadecanoyl, n-C16:0) [cytosol] => ADP [cytosol] + H+ [cytosol] + Phosphate [cytosol] + Phosphatidylethanolamine (dihexadecanoyl, n-C16:0) [periplasm] | several | - | WP_034556737.1 or WP_034557061.1 | -
Phosphatidylethanolamine transport via ABC system (n-C16:1, periplasm) | ATP [cytosol] + H2O [cytosol] + Phosphatidylethanolamine (dihexadec-9enoyl, n-C16:1) [cytosol] => ADP [cytosol] + H+ [cytosol] + Phosphate [cytosol] + Phosphatidylethanolamine (dihexadec-9enoyl, n-C16:1) [periplasm] | several | - | WP_034556737.1 or WP_034557061.1 | -
Phosphatidylethanolamine transport via ABC system (n-C18:0, periplasm) | ATP [cytosol] + H2O [cytosol] + Phosphatidylethanolamine (dioctadecanoyl, n-C18:0) [cytosol] => ADP [cytosol] + H+ [cytosol] + Phosphate [cytosol] + Phosphatidylethanolamine (dioctadecanoyl, n-C18:0) [periplasm] | several | - | WP_034556737.1 or WP_034557061.1 | -
Phosphatidylethanolamine transport via ABC system (n-C18:1, periplasm) | ATP [cytosol] + H2O [cytosol] + Phosphatidylethanolamine (dioctadec-11-enoyl, n-C18:1) [cytosol] => ADP [cytosol] + H+ [cytosol] + Phosphate [cytosol] + Phosphatidylethanolamine (dioctadec-11-enoyl, n-C18:1) [periplasm] | several | - | WP_034556737.1 or WP_034557061.1 | -
Phosphatidylglycerol transport via ABC system (n-C12:0, periplasm) | ATP [cytosol] + H2O [cytosol] + Phosphatidylglycerol (didodecanoyl, n-C12:0) [cytosol] => ADP [cytosol] + H+ [cytosol] + Phosphate [cytosol] + Phosphatidylglycerol (didodecanoyl, n-C12:0) [periplasm] | several | - | WP_034557061.1 | -
Phosphatidylglycerol transport via ABC system (n-C14:0, periplasm) | ATP [cytosol] + H2O [cytosol] + Phosphatidylglycerol (ditetradecanoyl, n-C14:0) [cytosol] => ADP [cytosol] + H+ [cytosol] + Phosphate [cytosol] + Phosphatidylglycerol (ditetradecanoyl, n-C14:0) [periplasm] | several | - | WP_034557061.1 | -
Phosphatidylglycerol transport via ABC system (n-C14:1, periplasm) | ATP [cytosol] + H2O [cytosol] + Phosphatidylglycerol (ditetradec-7-enoyl, n-C14:1) [cytosol] => ADP [cytosol] + H+ [cytosol] + Phosphate [cytosol] + Phosphatidylglycerol (ditetradec-7-enoyl, n-C14:1) [periplasm] | several | - | WP_034557061.1 | -
Phosphatidylglycerol transport via ABC system (n-C16:0, periplasm) | ATP [cytosol] + H2O [cytosol] + Phosphatidylglycerol (dihexadecanoyl, n-C16:0) [cytosol] => ADP [cytosol] + H+ [cytosol] + Phosphate [cytosol] + Phosphatidylglycerol (dihexadecanoyl, n-C16:0) [periplasm] | several | - | WP_034557061.1 | -
Phosphatidylglycerol transport via ABC system (n-C16:1, periplasm) | ATP [cytosol] + H2O [cytosol] + Phosphatidylglycerol (dihexadec-9-enoyl, n-C16:1) [cytosol] => ADP [cytosol] + H+ [cytosol] + Phosphate [cytosol] + Phosphatidylglycerol (dihexadec-9-enoyl, n-C16:1) [periplasm] | several | - | WP_034557061.1 | -
Phosphatidylglycerol transport via ABC system (n-C18:0, periplasm) | ATP [cytosol] + H2O [cytosol] + Phosphatidylglycerol (dioctadecanoyl, n-C18:0) [cytosol] => ADP [cytosol] + H+ [cytosol] + Phosphate [cytosol] + Phosphatidylglycerol (dioctadecanoyl, n-C18:0) [periplasm] | several | - | WP_034557061.1 | -
Phosphatidylglycerol transport via ABC system (n-C18:1, periplasm) | ATP [cytosol] + H2O [cytosol] + Phosphatidylglycerol (dioctadec-11-enoyl, n-C18:1) [cytosol] => ADP [cytosol] + H+ [cytosol] + Phosphate [cytosol] + Phosphatidylglycerol (dioctadec-11-enoyl, n-C18:1) [periplasm] | several | - | WP_034557061.1 | -
Protoheme transport via ABC system (periplasm) | ATP [cytosol] + H2O [cytosol] + Protoheme [cytosol] => ADP [cytosol] + H+ [cytosol] + Phosphate [cytosol] + Protoheme [periplasm] | several | 3.6.3.41 | WP_034556749.1 and WP_052089683.1 and WP_081955516.1 | -
Na+/Propionate symporter (periplasm) | Sodium [periplasm] + Propionate (n-C3:0) [periplasm] => Sodium [cytosol] + Propionate (n-C3:0) [cytosol] | several | - | - | -
Putrescine transport via ABC system (periplasm) | ATP [cytosol] + H2O [cytosol] + Putrescine [periplasm] => ADP [cytosol] + H+ [cytosol] + Phosphate [cytosol] + Putrescine [cytosol] | several | 3.6.3.31 | WP_034557831.1 | -
Pyruvate reversible transport via proton symport (periplasm) | H+ [periplasm] + Pyruvate [periplasm] <=> H+ [cytosol] + Pyruvate [cytosol] | several | - | - | -
Spermidine transport out via proton antiport (periplasm) | Spermidine [cytosol] + H+ [periplasm] => H+ [cytosol] + Spermidine [periplasm] | several | - | (WP_034556689.1 and WP_034558309.1) or (WP_034557793.1 and WP_034558309.1) | -
Taurine transport via ABC system (periplasm) | ATP [cytosol] + H2O [cytosol] + Taurine [periplasm] => ADP [cytosol] + H+ [cytosol] + Phosphate [cytosol] + Taurine [cytosol] | several | 3.6.3.36 | - | -
Toluene transport via diffusion | Toluene [periplasm] <=> Toluene [cytosol] | several | - | - | -
L-valine reversible transport via proton symport (periplasm) | H+ [periplasm] + L-Valine [periplasm] <=> H+ [cytosol] + L-Valine [cytosol] | several | - | - | -
L-arginine transport via ABC system (periplasm) | ATP [cytosol] + H2O [cytosol] + L-Arginine [periplasm] => ADP [cytosol] + L-Arginine [cytosol] + H+ [cytosol] + Phosphate [cytosol] | several | 3.6.3.21 | - | -
L-arginine transport out via proton antiport (cytoplasm to periplasm) | L-Arginine [cytosol] + H+ [periplasm] => H+ [cytosol] + L-Arginine [periplasm] | several | - | WP_034557594.1 | -
D-arabinose transport via proton symport (periplasm) | H+ [periplasm] + D Arabinose [periplasm] => H+ [cytosol] + D Arabinose [cytosol] | several | - | - | -
D-arabinose transport via proton antiport (periplasm) | H+ [periplasm] + D Arabinose [cytosol] => H+ [cytosol] + D Arabinose [periplasm] | several | - | WP_034557420.1 | -
Indole transport via proton symport, irreversible (periplasm) | H+ [cytosol] + Indole [cytosol] => H+ [periplasm] + Indole [periplasm] | several | - | WP_052089502.1 or (WP_034559687.1 and WP_052089502.1) or (WP_052089502.1 and WP_081955604.1) | -
Indole transport via proton symport, reversible (periplasm) | H+ [periplasm] + Indole [periplasm] <=> H+ [cytosol] + Indole [cytosol] | several | - | - | -
Lactose transport via proton aniport (periplasm) | Lactose [cytosol] + H+ [periplasm] => H+ [cytosol] + Lactose [periplasm] | several | - | WP_034557420.1 | -
Lactose transport via proton symport (periplasm) | H+ [periplasm] + Lactose [periplasm] <=> H+ [cytosol] + Lactose [cytosol] | several | - | - | -
Malate transport via proton symport (3 H) (periplasm) | 3 H+ [periplasm] + L-Malate [periplasm] => 3 H+ [cytosol] + L-Malate [cytosol] | several | - | WP_034558620.1 | -
L-malate transport out via proton antiport (periplasm) | L-Malate [cytosol] + H+ [periplasm] => H+ [cytosol] + L-Malate [periplasm] | several | - | - | -
Melibiose transport in via symport (periplasm) | H+ [periplasm] + Melibiose [periplasm] => H+ [cytosol] + Melibiose [cytosol] | several | - | - | -
Melibiose transport in via antiport (periplasm) | Melibiose [cytosol] + H+ [periplasm] => H+ [cytosol] + Melibiose [periplasm] | several | - | WP_034557420.1 | -
Ammonium transport out via K+ antiport (periplasm) | Potassium [cytosol] + Ammonium [periplasm] => Ammonium [cytosol] + Potassium [periplasm] | several | - | - | -
Nickel transport out via antiport (periplasm) | Nickel [cytosol] + H+ [periplasm] + Potassium [periplasm] => H+ [cytosol] + Potassium [cytosol] + Nickel [periplasm] | several | - | - | -
L-threonine efflux transport via proton antiport (periplasm) | L-Threonine [cytosol] + H+ [periplasm] => H+ [cytosol] + L-Threonine [periplasm] | several | - | WP_034557912.1 | -
L-threonine reversible transport via proton symport (periplasm) | H+ [periplasm] + L-Threonine [periplasm] <=> H+ [cytosol] + L-Threonine [cytosol] | several | - | - | -

Subsystem: Transport, Inner Membrane